# Cellular respiration > glycolysis > cytosolic glycolysis > pyruvate kinase

Organism: Chenopodium quinoa
Source: MapMan bin assignment (PLAZA 5.0)

Genes assigned to this bin (2):
- LOC110716273 (pyruvate kinase, cytosolic isozyme)
- LOC110702146 (pyruvate kinase, cytosolic isozyme)

Identifier: 2.1.1.8
Parent bin: Cellular respiration > glycolysis > cytosolic glycolysis
